# Phosphonate and phosphinate metabolism - Radiobacillus kanasensis
KEGG pathway rax00440
Organism: Radiobacillus kanasensis (Prokaryotes > Bacteria > Bacilli > Radiobacillus)
Derived from the reference map by orthology, which does not show that the pathway is active here.
Class: Metabolism > Metabolism of other amino acids

Natural products containing carbon-phosphorous bonds, so-called C-P compounds, are derivatives of phosphonate and phosphinate with substitution of alkyl group for hydrogen of phosphorus-hydrogen bonds. C-P compounds have been found in many organisms, but only protists and bacteria, mostly Actinobacteria, have biosynthetic capacity. A common reaction in the biosynthetic pathway is C-P bond forming reaction from phosphoenolpyruvate (PEP) to phosphonopyruvate (PnPy) catalyzed by PEP phosphomutase. 2-Aminoethylphosphonate (AEP) is the most abundant C-P compound in the natural world. AEP derivatives include phosphonoprotein, phosphonoglycan, and phosphonolipid. Other known C-P compounds are bioactive substances used in medicine (antibiotics) and agriculture (herbicide) such as fosfomycin, FR-33289, rhizocticin, and bialaphos.

Reactions
  Methylphosphonate => alpha-D-Ribose 1-methylphosphonate 5-triphosphate. ATP + Methylphosphonate <=> alpha-D-Ribose 1-methylphosphonate 5-triphosphate + Adenine (R10185, EC 2.7.8.37). Catalysed by alpha-D-ribose 1-methylphosphonate 5-triphosphate synthase subunit PhnL: KO561_19405; alpha-D-ribose 1-methylphosphonate 5-triphosphate synthase subunit PhnI: KO561_19425.
  alpha-D-Ribose 1-methylphosphonate 5-triphosphate => alpha-D-Ribose 1-methylphosphonate 5-phosphate. alpha-D-Ribose 1-methylphosphonate 5-triphosphate + H2O <=> alpha-D-Ribose 1-methylphosphonate 5-phosphate + Diphosphate (R10186, EC 3.6.1.63). Catalysed by alpha-D-ribose 1-methylphosphonate 5-triphosphate diphosphatase: phnM (KO561_19410).
  alpha-D-Ribose 1-methylphosphonate 5-phosphate => Methane + alpha-D-Ribose 1,2-cyclic phosphate 5-phosphate. alpha-D-Ribose 1-methylphosphonate 5-phosphate + S-Adenosyl-L-methionine + Reduced acceptor <=> alpha-D-Ribose 1,2-cyclic phosphate 5-phosphate + Methane + L-Methionine + 5'-Deoxyadenosine + Acceptor (R10204, EC 4.7.1.1). Catalysed by alpha-D-ribose 1-methylphosphonate 5-phosphate C-P lyase: KO561_19420.
  alpha-D-Ribose 1,2-cyclic phosphate 5-phosphate => D-Ribose 2,5-bisphosphate. alpha-D-Ribose 1,2-cyclic phosphate 5-phosphate + H2O <=> D-Ribose 2,5-bisphosphate (R10972, EC 3.1.4.57). Catalysed by phosphoribosyl 1,2-cyclic phosphate 1,2-diphosphodiesterase: KO561_19445.
  D-Ribose 2,5-bisphosphate => D-Ribose 5-phosphate. D-Ribose 2,5-bisphosphate + H2O <=> D-Ribose 5-phosphate + Orthophosphate (R10973, EC 3.1.4.57). Catalysed by phosphoribosyl 1,2-cyclic phosphate 1,2-diphosphodiesterase: KO561_19445.
